Pathway: Porphyrin metabolism - Toxoplasma gondii
KEGG pathway tgo00860
Organism: Toxoplasma gondii (Eukaryotes > Protists > Alveolates > Apicomplexans)
Derived from the reference map by orthology, which does not show that the pathway is active here.
Class: Metabolism > Metabolism of cofactors and vitamins

Porphyrins are a group of chemical compounds with the backbone ring structure consisting of four linked pyrrole units. Metal complexes of porphyrins, as well as those of corrinoids with the one-carbon shorter ring structure, play important biological roles. They include iron-containing heme, magnesium-containing chlorophyll, nickel-containing coenzyme F430 and cobalt-containing cobamide (such as vitamin B12 coenzyme) as shown in this map.

## Heme biosynthesis, plants and bacteria, glutamate => heme (module M00121, partly present)
1. L-Glutamate => L-Glutamyl-tRNA(Glu). tRNA(Glu) + L-Glutamate + ATP <=> L-Glutamyl-tRNA(Glu) + Diphosphate + AMP (R05578, EC 6.1.1.17). Catalysed by glutamyl-tRNA synthetase: TGME49_263870 (7897263).
2. L-Glutamyl-tRNA(Glu) => (S)-4-Amino-5-oxopentanoate. Reaction R04109. No gene is listed for this step.
3. (S)-4-Amino-5-oxopentanoate => 5-Aminolevulinate. Reaction R02272. No gene is listed for this step.
4. 5-Aminolevulinate => Porphobilinogen. 2 5-Aminolevulinate <=> Porphobilinogen + 2 H2O (R00036, EC 4.2.1.24). Catalysed by porphobilinogen synthase: PBGS (7900026).
5. Porphobilinogen => Hydroxymethylbilane. 4 Porphobilinogen + H2O <=> Hydroxymethylbilane + 4 Ammonia (R00084, EC 2.5.1.61). Catalysed by hydroxymethylbilane synthase: TGME49_271420 (7897377).
6. Hydroxymethylbilane => Uroporphyrinogen III. Reaction R03165. No gene is listed for this step.
7. Uroporphyrinogen III => Coproporphyrinogen III. Uroporphyrinogen III <=> Coproporphyrinogen III + 4 CO2 (R03197, EC 4.1.1.37). Catalysed by uroporphyrinogen decarboxylase: TGME49_289940 (7897810).
8. Coproporphyrinogen III => Protoporphyrinogen IX. Coproporphyrinogen III + Oxygen <=> Protoporphyrinogen IX + 2 CO2 + 2 H2O (R03220, EC 1.3.3.3). Catalysed by coproporphyrinogen III oxidase: TGME49_223020 (7895694).
9. Protoporphyrinogen IX => Protoporphyrin. Reaction R03222 or R09489 or R12605. No gene is listed for this step.
10. Protoporphyrin => Heme. Reaction R00310. No gene is listed for this step.

## Further reactions
Uroporphyrinogen I => Coproporphyrinogen I. Uroporphyrinogen I <=> Coproporphyrinogen I + 4 CO2 (R04972, EC 4.1.1.37). Catalysed by uroporphyrinogen decarboxylase: TGME49_289940.
Fe2+ => Fe3+. Oxygen + 4 Fe2+ + 4 H+ <=> 4 Fe3+ + 2 H2O (R00078, EC 1.16.3.1). Catalysed by frataxin: TGME49_262810 (7894813).
Heme => Cytochrome c. Cytochrome c <=> Apocytochrome c + Heme (R02480, EC 4.4.1.17). Catalysed by cytochrome c heme-lyase: TGME49_293390 (7899999), TGME49_314042 (7900423).
Heme => Heme O. Heme + H2O + trans,trans-Farnesyl diphosphate <=> Heme O + Diphosphate (R07411, EC 2.5.1.141). Catalysed by heme o synthase: TGME49_206310 (7894188).
Heme O => Heme A. Heme O + H2O + 2 Acceptor <=> Heme A + 2 Reduced acceptor (R07412, EC 1.17.99.9). Catalysed by heme a synthase: TGME49_228180 (7896148).

## Compounds on the reference map, across all species
L-Glutamate; Heme; Glycine; L-Threonine; Cobamide coenzyme; 5-Aminolevulinate; Bilirubin; Biliverdin; Cytochrome c; Cob(II)alamin; Siroheme; Cob(I)alamin; Porphobilinogen; Aquacob(III)alamin; Hydroxymethylbilane; Uroporphyrinogen III; Protoporphyrinogen IX; Hemoglobin; Chlorophyllide; Protoporphyrin; Precorrin 2; Uroporphyrin III; 4,5-Dioxopentanoate; Cyanocobalamin; Protochlorophyllide; L-Glutamyl-tRNA(Glu); Transferrin[Fe(II)]2; Dimethylbenzimidazole; Transferrin[Fe(III)]2; (R)-1-Aminopropan-2-ol; Coproporphyrinogen III; Aminoimidazole ribotide; Magnesium protoporphyrin; (S)-4-Amino-5-oxopentanoate; D-1-Aminopropan-2-ol O-phosphate; Magnesium protoporphyrin monomethyl ester; N1-(5-Phospho-alpha-D-ribosyl)-5,6-dimethylbenzimidazole; Chlorophyll a; Chlorophyll b; Uroporphyrinogen I; Uroporphyrin I; Coproporphyrinogen I; Coproporphyrin I; Coproporphyrin III; Precorrin 3A; Cobyrinate; Cobinamide; alpha-Ribazole; Coenzyme F430; Sirohydrochlorin; Apoferritin; Apotransferrin; Oxyhemoglobin; Myoglobin; Cytochrome a; Catalase; Peroxidase; (3Z)-Phycocyanobilin; Bilirubin beta-diglucuronide; L-Urobilinogen; I-Urobilinogen; D-Urobilinogen; L-Urobilin; Urobilin; D-Urobilin; Pheophytin a; Bacteriopheophytin; (3Z)-Phycoerythrobilin; (3Z)-Phytochromobilin; Precorrin 6Y; Precorrin 6X; Hydrogenobyrinate; Precorrin 3B; Precorrin 4; Precorrin 8X; Precorrin 5; Hydrogenobyrinate a,c diamide; Cob(II)yrinate a,c diamide; Cob(I)yrinate a,c diamide; Adenosyl cobyrinate a,c diamide; Adenosyl cobyrinate hexaamide; Adenosyl cobinamide; Adenosyl cobinamide phosphate; Adenosine-GDP-cobinamide; Bacteriochlorophyll a; Bacteriochlorophyll b; Cobalt-sirohydrochlorin; Cobalt-precorrin 4; Cobalt-precorrin 6; Cobalt-dihydro-precorrin 6; Cobalt-precorrin 8; 15,16-Dihydrobiliverdin; 13(1)-Hydroxy-magnesium-protoporphyrin IX 13-monomethyl ester; 13(1)-Oxo-magnesium-protoporphyrin IX 13-monomethyl ester; Divinylprotochlorophyllide; Divinyl chlorophyllide a; Divinylchlorophyll a; Zn-Bacteriochlorophyll a; L-Threonine O-3-phosphate; Fe2+; Fe3+; Heme A; Heme O; Cobalt-precorrin 5A; Cobalt-precorrin 5B; Cobalt-precorrin 7; 7(1)-Hydroxychlorophyllide a; Chlorophyllide b; Cobalt-factor III; Pheophorbide a; Red chlorophyll catabolite; Pyropheophorbide a; Primary fluorescent chlorophyll catabolite; 7(1)-Hydroxychlorophyll a; 3-Vinylbacteriochlorophyllide a; 3-Hydroxyethylbacteriochlorophyllide a; 3-Hydroxyethylchlorophyllide a; Bacteriochlorophyllide a; Bacteriochlorophyllide b; 8-Ethyl-12-methyl-3-vinylbacteriochlorophyllide d; Bacteriochlorophyllide d; Bacteriochlorophyllide c; Bacteriochlorophyll d; Bacteriochlorophyll c; Ferritin; 5-Oxo-delta-bilirubin; Geranylgeranyl bacteriochlorophyllide a; Fe-coproporphyrin III; 8,12-Diethyl-3-vinylbacteriochlorophyllide d; 12-Ethyl-8-propyl-3-vinylbacteriochlorophyllide d; 12-Ethyl-8-isobutyl-3-vinylbacteriochlorophyllide d; 8-Ethyl-12-methylbacteriochlorophyllide d; 8,12-Diethylbacteriochlorophyllide d; 12-Ethyl-8-propylbacteriochlorophyllide d; 12-Ethyl-8-isobutylbacteriochlorophyllide d; Geranylgeranyl bacteriochlorophyllide b; Nickel-sirohydrochlorin; Nickel-sirohydrochlorin a,c-diamide; 15,17(3)-Seco-F430-17(3)-acid; Bacteriochlorophyllide e; Biliverdin-IX-delta; Biliverdin-IX-beta; 5-Hydroxybenzimidazole; 12,18-Didecarboxysiroheme; Dihydro-heme d1; Heme d1; 5-Methoxybenzimidazole; 5-Methoxy-6-methylbenzimidazole

## Related pathways
Purine metabolism; Alanine, aspartate and glutamate metabolism; Glycine, serine and threonine metabolism; Riboflavin metabolism
